phaeogem Fistulifera solaris: NAD(P)/NADPH interconversion
Organism: Fistulifera solaris
4 reactions and 58 genes.

1. NAD+ kinase
   NAD+ + ATP -> H+ + NADP+ + ADP  (cytosol)
   Genes: (FisN_29Lh086 and FisN_29Hh086) or (FisN_5Lh119 and FisN_5Hh119) or (FisN_7Lh004 and FisN_7Hh004)

2. NADH dehydrogenase (ubiquinone) Fe-S protein 8
   NADH [cytosol] + a ubiquinone [cytosol] + 5 H+ [cytosol] <-> 4 H+ [extracellular] + NAD+ [cytosol] + a ubiquinol [cytosol]
   Genes: (FisN_8Lh288 and FisN_8Hh288) or (FisN_4Hh144 and FisN_4Lh144) or (FisN_16Lh310 and FisN_16Hh310) or (FisN_18Lh043 and FisN_18Hh043) or (FisN_1Lh552 and FisN_1Hh552) or (FisN_20Lh013 and FisN_20Hh013) or (FisN_21Hu254) or (FisN_13Hh034 and FisN_13Lh034) or (FisN_12Hh303 and FisN_12Lh303) or (FisN_5Lh385 and FisN_5Hh385) or (FisN_12Lh275 and FisN_12Hh275) or (FisN_13Lh049 and FisN_13Hh049) or (FisN_1Lh312 and FisN_1Hh312) or (FisN_2Lh505 and FisN_2Hh505) or (FisN_30Lh077 and FisN_30Hh077) or (FisN_6Hh217 and FisN_6Lh217) or (FisN_5Lh417 and FisN_5Hh417) or (FisN_17Lh026 and FisN_17Hh026) or (FisN_23Hh135 and FisN_23Lh135) or (FisN_4Hu524) or (FisN_5Hh433 and FisN_5Lh433) or (FisN_24Hh119 and FisN_24Lh119) or (FisN_5Lh305 and FisN_5Hh305) or (FisN_19Hh240 and FisN_19Lh240)

3. ATP:NADH 2'-phosphotransferase
   NADH + ATP -> H+ + NADPH + ADP  (cytosol)
   Genes: (FisN_29Lh086 and FisN_29Hh086) or (FisN_7Lh004 and FisN_7Hh004)

4. NAD(P) transhydrogenase
   NAD+ + NADPH <-> NADH + NADP+  (cytosol)
   Genes: (FisN_25Lh015 and FisN_25Hh015) or (FisN_11Hh328 and FisN_11Lh328) or (FisN_7Hh321 and FisN_11Hh328 and FisN_7Lh321 and FisN_11Lh328)